Protein modification > phosphorylation > CMGC protein kinase superfamily > CDK protein kinase families > protein kinase (CDKC)
Phyllostachys edulis, MapMan bin assignment (PLAZA 5.0)

Identifier: 18.4.3.1.3
Parent bin: Protein modification > phosphorylation > CMGC protein kinase superfamily > CDK protein kinase families

Genes assigned to this bin (3):
- PH02Gene16101
- PH02Gene15323
- PH02Gene06817
